# Cysteine and methionine metabolism - Streptococcus gwangjuensis
KEGG pathway sgw00270
Organism: Streptococcus gwangjuensis (Prokaryotes > Bacteria > Bacilli > Streptococcus)
Derived from the reference map by orthology, which does not show that the pathway is active here.
Class: Metabolism > Amino acid metabolism

Methionine biosynthesis, aspartate => homoserine => methionine (module M00017, complete in this genome)
(1) L-Aspartate => 4-Phospho-L-aspartate. ATP + L-Aspartate <=> ADP + 4-Phospho-L-aspartate (R00480, EC 2.7.2.4). Catalysed by aspartate kinase: D7D53_00840.
(2) 4-Phospho-L-aspartate => L-Aspartate 4-semialdehyde. L-Aspartate 4-semialdehyde + Orthophosphate + NADP+ <=> 4-Phospho-L-aspartate + NADPH + H+ (R02291, EC 1.2.1.11). Catalysed by aspartate-semialdehyde dehydrogenase: D7D53_04590.
(3) L-Aspartate 4-semialdehyde <=> L-Homoserine. L-Homoserine + NAD+ <=> L-Aspartate 4-semialdehyde + NADH + H+ (R01773, EC 1.1.1.3). Catalysed by homoserine dehydrogenase: D7D53_05175. Alternatively: L-Homoserine + NADP+ <=> L-Aspartate 4-semialdehyde + NADPH + H+ (R01775, EC 1.1.1.3). Catalysed by homoserine dehydrogenase: D7D53_05175.
(4) L-Homoserine <=> O-Succinyl-L-homoserine. Succinyl-CoA + L-Homoserine <=> CoA + O-Succinyl-L-homoserine (R01777, EC 2.3.1.46). Catalysed by homoserine O-succinyltransferase/O-acetyltransferase: D7D53_01520.
(5) O-Succinyl-L-homoserine => L-Cystathionine. O-Succinyl-L-homoserine + L-Cysteine <=> L-Cystathionine + Succinate (R03260, EC 2.5.1.48). Catalysed by cystathionine gamma-synthase: D7D53_05715.
(6) From the product of step 3: L-Homoserine => O-Phospho-L-homoserine. ATP + L-Homoserine <=> ADP + O-Phospho-L-homoserine (R01771, EC 2.7.1.39). Catalysed by homoserine kinase: D7D53_05170.
(7) O-Phospho-L-homoserine => L-Cystathionine. Reaction R13363. No gene is listed for this step.
(8) L-Cystathionine => L-Homocysteine. L-Cystathionine + H2O <=> L-Homocysteine + Ammonia + Pyruvate (R01286, EC 4.4.1.13). Catalysed by cysteine-S-conjugate beta-lyase: D7D53_05710.
(9) L-Homocysteine => L-Methionine. 5-Methyltetrahydropteroyltri-L-glutamate + L-Homocysteine <=> Tetrahydropteroyltri-L-glutamate + L-Methionine (R04405, EC 2.1.1.14). Catalysed by 5-methyltetrahydropteroyltriglutamate--homocysteine methyltransferase: D7D53_01155.

Cysteine biosynthesis, serine => cysteine (module M00021, complete in this genome)
(1) L-Serine <=> O-Acetyl-L-serine. L-Serine + Acetyl-CoA <=> O-Acetyl-L-serine + CoA (R00586, EC 2.3.1.30). Catalysed by serine O-acetyltransferase: cysE (D7D53_01175).
(2) O-Acetyl-L-serine + Hydrogen sulfide => L-Cysteine. O-Acetyl-L-serine + Hydrogen sulfide <=> L-Cysteine + Acetate (R00897, EC 2.5.1.47). Catalysed by cysteine synthase: cysK (D7D53_09230).

Cysteine biosynthesis, methionine => cysteine (module M00609, partly present)
(1) L-Methionine => S-Adenosyl-L-methionine. Orthophosphate + Diphosphate + S-Adenosyl-L-methionine <=> ATP + L-Methionine + H2O (R00177, EC 2.5.1.6). Catalysed by S-adenosylmethionine synthetase: D7D53_02335.
(2) S-Adenosyl-L-methionine => S-Adenosyl-L-homocysteine. Reaction R10404. No gene is listed for this step.
(3) S-Adenosyl-L-homocysteine => S-Ribosyl-L-homocysteine. S-Adenosyl-L-homocysteine + H2O <=> S-Ribosyl-L-homocysteine + Adenine (R00194, EC 3.2.2.9). Catalysed by adenosylhomocysteine nucleosidase: D7D53_03020.
(4) S-Ribosyl-L-homocysteine => L-Homocysteine. S-Ribosyl-L-homocysteine <=> (S)-4,5-Dihydroxypentane-2,3-dione + L-Homocysteine (R01291, EC 4.4.1.21). Catalysed by S-ribosylhomocysteine lyase: D7D53_00530.
(5) L-Homocysteine => L-Cystathionine. Reaction R10305. No gene is listed for this step.
(6) L-Cystathionine <=> L-Cysteine. Reaction R01001. No gene is listed for this step.

Further reactions
  S-Adenosylmethioninamine => 5'-Methylthioadenosine. S-Adenosylmethioninamine + Putrescine <=> 5'-Methylthioadenosine + Spermidine (R01920, EC 2.5.1.16). Catalysed by spermidine synthase: D7D53_04275.
  5'-Methylthioadenosine => 5-Methylthio-D-ribose. 5'-Methylthioadenosine + H2O <=> Adenine + 5-Methylthio-D-ribose (R01401, EC 3.2.2.9). Catalysed by adenosylhomocysteine nucleosidase: D7D53_03020.
  S-Adenosyl-L-methionine => S-Adenosyl-L-homocysteine. S-Adenosyl-L-methionine + DNA cytosine <=> S-Adenosyl-L-homocysteine + 5-Methylcytosine in DNA (R04858, EC 2.1.1.37). Catalysed by DNA (cytosine-5)-methyltransferase 1: D7D53_07375, D7D53_07380.
  Methanethiol => L-Methionine. O-Acetyl-L-homoserine + Methanethiol <=> L-Methionine + Acetate (R00651, EC 2.5.1.49). Catalysed by O-acetylhomoserine (thiol)-lyase: D7D53_04780.
  5'-Methylthioadenosine => 5'-S-Methyl-5'-thioinosine. 5'-Methylthioadenosine + H2O <=> 5'-S-Methyl-5'-thioinosine + Ammonia (R09660, EC 3.5.4.31). Catalysed by 5-methylthioadenosine/S-adenosylhomocysteine deaminase: D7D53_05150.
  S-Inosyl-L-homocysteine => S-Adenosyl-L-homocysteine. S-Adenosyl-L-homocysteine + H2O <=> S-Inosyl-L-homocysteine + Ammonia (R00193, EC 3.5.4.28). Catalysed by 5-methylthioadenosine/S-adenosylhomocysteine deaminase: D7D53_05150.
  L-Homoserine => O-Acetyl-L-homoserine. Acetyl-CoA + L-Homoserine <=> CoA + O-Acetyl-L-homoserine (R01776, EC 2.3.1.31). Catalysed by homoserine O-succinyltransferase/O-acetyltransferase: D7D53_01520.
  O-Acetyl-L-homoserine => L-Homocysteine. O-Acetyl-L-homoserine + Hydrogen sulfide <=> L-Homocysteine + Acetate (R01287, EC 2.5.1.49). Catalysed by O-acetylhomoserine (thiol)-lyase: D7D53_04780.
  O-Acetyl-L-homoserine => L-Homocysteine. O-Acetyl-L-homoserine + Thiosulfate + Thioredoxin + H+ <=> L-Homocysteine + Sulfite + Thioredoxin disulfide + Acetate (R02026). Catalysed by cystathionine gamma-synthase: D7D53_05715; O-acetylhomoserine (thiol)-lyase: D7D53_04780.
  O-Acetyl-L-homoserine => L-Cystathionine. O-Acetyl-L-homoserine + L-Cysteine <=> L-Cystathionine + Acetate (R03217, EC 2.5.1.48). Catalysed by cystathionine gamma-synthase: D7D53_05715.
  O-Succinyl-L-homoserine => 2-Oxobutanoate. O-Succinyl-L-homoserine + H2O <=> 2-Oxobutanoate + Succinate + Ammonia (R00999, EC 2.5.1.48). Catalysed by cystathionine gamma-synthase: D7D53_05715.
  2-Oxobutanoate <=> (S)-2-Aminobutanoate. (S)-2-Aminobutanoate + 2-Oxoglutarate <=> 2-Oxobutanoate + L-Glutamate (R10991, EC 2.6.1.42). Catalysed by branched-chain amino acid aminotransferase: D7D53_02865.
  O-Succinyl-L-homoserine => L-Homocysteine. O-Succinyl-L-homoserine + Hydrogen sulfide <=> L-Homocysteine + Succinate (R01288, EC 2.5.1.48). Catalysed by cystathionine gamma-synthase: D7D53_05715.
  L-Cysteine <=> Pyruvate. L-Cysteine + H2O <=> Hydrogen sulfide + Pyruvate + Ammonia (R00782, EC 4.4.1.13). Catalysed by cysteine-S-conjugate beta-lyase: D7D53_05710.
  Mercaptopyruvate => 3-Mercaptolactate. 3-Mercaptolactate + NAD+ <=> Mercaptopyruvate + NADH + H+ (R03104, EC 1.1.1.27). Catalysed by L-lactate dehydrogenase: D7D53_04800.
  L-Cystine => Thiocysteine. L-Cystine + H2O <=> Pyruvate + Ammonia + Thiocysteine (R02408, EC 4.4.1.13). Catalysed by cysteine-S-conjugate beta-lyase: D7D53_05710.
  L-Serine => Dehydroalanine. L-Serine <=> Dehydroalanine + H2O (R00590, EC 4.3.1.17). Catalysed by L-serine dehydratase: sdaAA (D7D53_09545), sdaAB (D7D53_09550).
  O-Phospho-L-serine => L-Cysteine. O-Phospho-L-serine + Hydrogen sulfide <=> L-Cysteine + Orthophosphate (R07274, EC 2.5.1.47). Catalysed by cysteine synthase: cysK.
  L-Methionine S-oxide => L-Methionine. L-Methionine + Thioredoxin disulfide + H2O <=> L-Methionine S-oxide + Thioredoxin (R02025, EC 1.8.4.14). Catalysed by L-methionine (R)-S-oxide reductase: D7D53_02895.

Modules complete in this genome
  Cysteine biosynthesis, serine => cysteine (M00021)
  Methionine biosynthesis, aspartate => homoserine => methionine (M00017)
